CBLN4
Organism: Equus caballus

Receptors in cell-cell communication lists:
DCC: listed by ConnectomeDB2025; inferred from the human pair; PMID 24400119
NEO1: listed by ConnectomeDB2025; inferred from the human pair; PMID 35544694